Porphyrin metabolism - Pecten maximus (king scallop)
KEGG pathway pmax00860
Organism: Pecten maximus (king scallop) (Eukaryotes > Animals > other Protostomes > Mollusks)
Derived from the reference map by orthology, which does not show that the pathway is active here.
Class: Metabolism > Metabolism of cofactors and vitamins

[Heme biosynthesis, animals and fungi, glycine => heme (module M00868, complete in this genome)]
1) Glycine => 5-Aminolevulinate. Succinyl-CoA + Glycine <=> 5-Aminolevulinate + CoA + CO2 (R00830, EC 2.3.1.37). Catalysed by 5-aminolevulinate synthase: 117330291.
2) 5-Aminolevulinate => Porphobilinogen. 2 5-Aminolevulinate <=> Porphobilinogen + 2 H2O (R00036, EC 4.2.1.24). Catalysed by porphobilinogen synthase: 117321492.
3) Porphobilinogen => Hydroxymethylbilane. 4 Porphobilinogen + H2O <=> Hydroxymethylbilane + 4 Ammonia (R00084, EC 2.5.1.61). Catalysed by hydroxymethylbilane synthase: 117324281.
4) Hydroxymethylbilane => Uroporphyrinogen III. Hydroxymethylbilane <=> Uroporphyrinogen III + H2O (R03165, EC 4.2.1.75). Catalysed by uroporphyrinogen-III synthase: 117339501.
5) Uroporphyrinogen III => Coproporphyrinogen III. Uroporphyrinogen III <=> Coproporphyrinogen III + 4 CO2 (R03197, EC 4.1.1.37). Catalysed by uroporphyrinogen decarboxylase: 117325917.
6) Coproporphyrinogen III => Protoporphyrinogen IX. Coproporphyrinogen III + Oxygen <=> Protoporphyrinogen IX + 2 CO2 + 2 H2O (R03220, EC 1.3.3.3). Catalysed by coproporphyrinogen III oxidase: 117327886.
7) Protoporphyrinogen IX => Protoporphyrin. Reaction R03222. No gene is listed for this step.
8) Protoporphyrin => Heme. Reaction R00310. No gene is listed for this step.

[Further reactions]
* L-Glutamate => L-Glutamyl-tRNA(Glu). tRNA(Glu) + L-Glutamate + ATP <=> L-Glutamyl-tRNA(Glu) + Diphosphate + AMP (R05578, EC 6.1.1.17). Catalysed by glutamyl-tRNA synthetase: 117342812; bifunctional glutamyl/prolyl-tRNA synthetase: 117323219.
* Cob(II)yrinate a,c diamide => Adenosyl cobyrinate a,c diamide. 2 ATP + 2 Cob(II)yrinate a,c diamide + [Reduced NADPH---hemoprotein reductase] <=> 2 Triphosphate + 2 Adenosyl cobyrinate a,c diamide + [Oxidized NADPH---hemoprotein reductase] (R12184, EC 2.5.1.17). Catalysed by cob(I)alamin adenosyltransferase: 117332958.
* Cob(I)yrinate a,c diamide => Adenosyl cobyrinate a,c diamide. Cob(I)yrinate a,c diamide + ATP <=> Adenosyl cobyrinate a,c diamide + Triphosphate (R05220, EC 2.5.1.17). Catalysed by cob(I)alamin adenosyltransferase: 117332958.
* Uroporphyrinogen I => Coproporphyrinogen I. Uroporphyrinogen I <=> Coproporphyrinogen I + 4 CO2 (R04972, EC 4.1.1.37). Catalysed by uroporphyrinogen decarboxylase: 117325917.
* Fe2+ => Fe3+. Oxygen + 4 Fe2+ + 4 H+ <=> 4 Fe3+ + 2 H2O (R00078, EC 1.16.3.1). Catalysed by ferritin heavy chain: 117319679, 117335856, 117339127, 117339128; hephaestin: 117339465, 117339779; frataxin: 117335130.
* Biliverdin => Bilirubin. Bilirubin + NAD+ <=> Biliverdin + NADH + H+ (R02391, EC 1.3.1.24). Catalysed by biliverdin reductase: 117327562.
* Bilirubin => Bilirubin beta-diglucuronide. 2 UDP-glucuronate + Bilirubin <=> 2 UDP + Bilirubin beta-diglucuronide (R02389, EC 2.4.1.17). Catalysed by glucuronosyltransferase: 117314671, 117324291.
* Bilirubin beta-diglucuronide => D-Urobilinogen. Bilirubin beta-diglucuronide + 2 H2O + 3 Reduced acceptor <=> D-Urobilinogen + 2 D-Glucuronate + 3 Acceptor (R04979, EC 3.2.1.31). Catalysed by beta-glucuronidase: 117332623.
* Biliverdin => Bilirubin. Bilirubin + NADP+ <=> Biliverdin + NADPH + H+ (R02393, EC 1.3.1.24). Catalysed by biliverdin reductase: 117327562.
* Heme => Cytochrome c. Cytochrome c <=> Apocytochrome c + Heme (R02480, EC 4.4.1.17). Catalysed by cytochrome c heme-lyase: 117325598.
* Heme => Heme O. Heme + H2O + trans,trans-Farnesyl diphosphate <=> Heme O + Diphosphate (R07411, EC 2.5.1.141). Catalysed by heme o synthase: 117327073.
* Heme O => Heme A. Heme O + H2O + 2 Acceptor <=> Heme A + 2 Reduced acceptor (R07412, EC 1.17.99.9). Catalysed by heme a synthase: 117339574.
* Cob(I)alamin => Cobamide coenzyme. ATP + Cob(I)alamin <=> Triphosphate + Cobamide coenzyme (R01492, EC 2.5.1.17). Catalysed by cob(I)alamin adenosyltransferase: 117332958.
* Cobinamide => Adenosyl cobinamide. ATP + Cobinamide <=> Triphosphate + Adenosyl cobinamide (R07268, EC 2.5.1.17). Catalysed by cob(I)alamin adenosyltransferase: 117332958.

[Modules complete in this genome]
* Heme biosynthesis, animals and fungi, glycine => heme (M00868)
